CDP-diacylglycerol degradation in Mycolicibacterium madagascariense

Class: Phospholipid metabolism. Proteins placed by automatic annotation (unreviewed entries).

Sub-pathway: phosphatidate from CDP-diacylglycerol
Step 1 of 1: CDP-diacylglycerol diphosphatase (EC 3.6.1.26). Genes: cdh (MMAD_04090, A0A7I7X974)
  a CDP-1,2-diacyl-sn-glycerol + H2O = a 1,2-diacyl-sn-glycero-3-phosphate + CMP + 2 H(+) [RHEA:15221]
